A KEGG organism pathway
Organism: Desulfuromonas versatilis (Prokaryotes > Bacteria > Thermodesulfobacteriota > Desulfuromonas)
Genes are placed on KEGG's reference pathway by orthology. The organism may not use every step.

Reaction sequence 1:
(1) L-Glutamate => L-Glutamyl 5-phosphate. ATP + L-Glutamate <=> ADP + L-Glutamyl 5-phosphate (R00239, EC 2.7.2.11). Catalysed by glutamate 5-kinase: proB (DESUT3_06690).
(2) L-Glutamyl 5-phosphate => L-Glutamate 5-semialdehyde. L-Glutamate 5-semialdehyde + Orthophosphate + NADP+ <=> L-Glutamyl 5-phosphate + NADPH + H+ (R03313, EC 1.2.1.41). Catalysed by glutamate-5-semialdehyde dehydrogenase: proA (DESUT3_06680).
(3) L-Glutamate 5-semialdehyde <=> (S)-1-Pyrroline-5-carboxylate. L-Glutamate 5-semialdehyde <=> (S)-1-Pyrroline-5-carboxylate + H2O (R03314). Non-enzymatic.
(4) (S)-1-Pyrroline-5-carboxylate <=> L-Proline. L-Proline + NADP+ <=> (S)-1-Pyrroline-5-carboxylate + NADPH + H+ (R01251, EC 1.5.1.2). Catalysed by pyrroline-5-carboxylate reductase: proC (DESUT3_34570).

Reaction sequence 2:
(1) L-Proline => (S)-1-Pyrroline-5-carboxylate. L-Proline + Quinone <=> (S)-1-Pyrroline-5-carboxylate + Hydroquinone (R01253, EC 1.5.5.2). Catalysed by proline dehydrogenase: DESUT3_34530, DESUT3_18460.
(2) (S)-1-Pyrroline-5-carboxylate <=> L-Glutamate 5-semialdehyde. L-Glutamate 5-semialdehyde <=> (S)-1-Pyrroline-5-carboxylate + H2O (R03314). Non-enzymatic.
(3) L-Glutamate 5-semialdehyde => L-Glutamate. L-Glutamate 5-semialdehyde + NADP+ + H2O <=> L-Glutamate + NADPH + H+ (R13148, EC 1.2.1.88). Catalysed by 1-pyrroline-5-carboxylate dehydrogenase: pruA (DESUT3_34540).

Reaction sequence 3 (genes listed for only part of it):
(1) L-Arginine => Agmatine. L-Arginine <=> Agmatine + CO2 (R00566, EC 4.1.1.19). Catalysed by arginine decarboxylase: speA (DESUT3_34610).
(2) Agmatine => Putrescine. Reaction R01157. No gene is listed for this step.
(3) New starting compound: S-Adenosyl-L-methionine => S-Adenosylmethioninamine. S-Adenosyl-L-methionine + H+ <=> S-Adenosylmethioninamine + CO2 (R00178, EC 4.1.1.50). Catalysed by S-adenosylmethionine decarboxylase: speH (DESUT3_34590), speD (DESUT3_09860).
(4) S-Adenosylmethioninamine + Putrescine => Spermidine. S-Adenosylmethioninamine + Putrescine <=> 5'-Methylthioadenosine + Spermidine (R01920, EC 2.5.1.16). Catalysed by spermidine synthase: speE (DESUT3_34600).

Further reactions:
- N4-Acetylaminobutanal => 4-Acetamidobutanoate. N4-Acetylaminobutanal + NAD+ + H2O <=> 4-Acetamidobutanoate + NADH + H+ (R05050, EC 1.2.1.3). Catalysed by aldehyde dehydrogenase (NAD+): aldA (DESUT3_04030).
- (S)-1-Pyrroline-5-carboxylate <=> L-Proline. L-Proline + NAD+ <=> (S)-1-Pyrroline-5-carboxylate + NADH + H+ (R01248, EC 1.5.1.2). Catalysed by pyrroline-5-carboxylate reductase: proC.
- L-Arginine => L-Ornithine. L-Arginine + H2O <=> L-Ornithine + Urea (R00551, EC 3.5.3.1). Catalysed by arginase: DESUT3_09450.
- Agmatine => N-Carbamoylputrescine. Agmatine + H2O <=> N-Carbamoylputrescine + Ammonia (R01416, EC 3.5.3.12). Catalysed by agmatine deiminase: aguA (DESUT3_16960).
- N-Carbamoylputrescine => Putrescine. N-Carbamoylputrescine + H2O <=> Putrescine + CO2 + Ammonia (R01152, EC 3.5.1.53). Catalysed by N-carbamoylputrescine amidase: aguB (DESUT3_16950).
- 4-Aminobutyraldehyde => 4-Aminobutanoate. 4-Aminobutyraldehyde + NADP+ + H2O <=> 4-Aminobutanoate + NADPH + H+ (R01986, EC 1.2.1.3). Catalysed by aldehyde dehydrogenase (NAD+): aldA.
- 4-Aminobutyraldehyde => 4-Aminobutanoate. 4-Aminobutyraldehyde + NAD+ + H2O <=> 4-Aminobutanoate + NADH + H+ (R02549, EC 1.2.1.3). Catalysed by aldehyde dehydrogenase (NAD+): aldA.
- Creatinine <=> Creatine. Creatinine + H2O <=> Creatine (R01884, EC 3.5.2.10). Catalysed by creatinine amidohydrolase: DESUT3_20480.
- Creatinine => N-Methylhydantoin. Creatinine + H2O <=> N-Methylhydantoin + Ammonia (R02922, EC 3.5.4.21). Catalysed by cytosine/creatinine deaminase: DESUT3_05150.
- N-Methylhydantoin <=> N-Carbamoylsarcosine. ATP + N-Methylhydantoin + 2 H2O <=> ADP + Orthophosphate + N-Carbamoylsarcosine (R03187, EC 3.5.2.14). Catalysed by N-methylhydantoinase A: hyuA (DESUT3_01540); N-methylhydantoinase B: hyuB (DESUT3_01550).
- L-Glutamate 5-semialdehyde => L-Glutamate. L-Glutamate 5-semialdehyde + NAD+ + H2O <=> L-Glutamate + NADH + H+ (R00245, EC 1.2.1.88). Catalysed by 1-pyrroline-5-carboxylate dehydrogenase: pruA.
- (S)-1-Pyrroline-5-carboxylate => L-Glutamate. (S)-1-Pyrroline-5-carboxylate + NAD+ + 2 H2O <=> L-Glutamate + NADH + H+ (R00707, EC 1.2.1.88). Catalysed by 1-pyrroline-5-carboxylate dehydrogenase: pruA.
- L-1-Pyrroline-3-hydroxy-5-carboxylate => Hydroxyproline. Hydroxyproline + NAD+ <=> L-1-Pyrroline-3-hydroxy-5-carboxylate + NADH + H+ (R03291, EC 1.5.1.2). Catalysed by pyrroline-5-carboxylate reductase: proC.
- L-1-Pyrroline-3-hydroxy-5-carboxylate => Hydroxyproline. Hydroxyproline + NADP+ <=> L-1-Pyrroline-3-hydroxy-5-carboxylate + NADPH + H+ (R03293, EC 1.5.1.2). Catalysed by pyrroline-5-carboxylate reductase: proC.
- L-4-Hydroxyglutamate semialdehyde => L-erythro-4-Hydroxyglutamate. L-erythro-4-Hydroxyglutamate + NADH + H+ <=> L-4-Hydroxyglutamate semialdehyde + NAD+ + H2O (R05051, EC 1.2.1.88). Catalysed by 1-pyrroline-5-carboxylate dehydrogenase: pruA.
- L-erythro-4-Hydroxyglutamate => (4R)-4-Hydroxy-2-oxoglutarate. L-erythro-4-Hydroxyglutamate + 2-Oxoglutarate <=> (4R)-4-Hydroxy-2-oxoglutarate + L-Glutamate (R05052, EC 2.6.1.1). Catalysed by aspartate aminotransferase: DESUT3_24950.
- L-1-Pyrroline-3-hydroxy-5-carboxylate => L-erythro-4-Hydroxyglutamate. L-1-Pyrroline-3-hydroxy-5-carboxylate + NAD+ + 2 H2O <=> L-erythro-4-Hydroxyglutamate + NADH + H+ (R04444, EC 1.2.1.88). Catalysed by 1-pyrroline-5-carboxylate dehydrogenase: pruA.
- L-1-Pyrroline-3-hydroxy-5-carboxylate => L-erythro-4-Hydroxyglutamate. L-1-Pyrroline-3-hydroxy-5-carboxylate + NADP+ + 2 H2O <=> L-erythro-4-Hydroxyglutamate + NADPH + H+ (R04445, EC 1.2.1.88). Catalysed by 1-pyrroline-5-carboxylate dehydrogenase: pruA.
- D-Proline => 5-Aminopentanoate. 5-Aminopentanoate <=> D-Proline (R02825, EC 1.21.4.1). Catalysed by D-proline reductase (dithiol) PrdB: DESUT3_02860.

This pathway is Arginine and proline metabolism - Desulfuromonas versatilis.
KEGG pathway dve00330
Class: Metabolism > Amino acid metabolism

Modules complete in this genome:
- Proline biosynthesis, glutamate => proline (M00015)
- Proline degradation, proline => glutamate (M00970)
